L-lysine degradation via saccharopine pathway in Nitrincola iocasae

Class: Amino-acid degradation. Proteins placed by automatic annotation (unreviewed entries).

Sub-pathway: glutaryl-CoA from L-lysine
Step 6 of 6: dihydrolipoyllysine-residue succinyltransferase (EC 2.3.1.61). Genes: odhB (F5I99_06670, A0A5J6LBZ1)
  N(6)-[(R)-dihydrolipoyl]-L-lysyl-[protein] + succinyl-CoA = N(6)-[(R)-S(8)-succinyldihydrolipoyl]-L-lysyl-[protein] + CoA [RHEA:15213]
